Transport, Inner Membrane in Chryseobacterium palustre DSM 21579
Subsystem of EMBL GEMs Chryseobacterium palustre DSM 21579, a genome-scale metabolic model of Chryseobacterium palustre DSM 21579. It holds 105 reactions and 28 genes.
The model file names no subsystems; reactions are grouped by the subsystem or pathway that their identifiers have in BiGG, VMH, KEGG or MetaCyc, so a group may be only a fragment of its pathway.

reaction | equation | compartment | EC | gene rule | PMID
1,2 diacylglycerol transport via flipping (periplasm to cytoplasm, n-C12:0) | 1,2-Diacyl-sn-glycerol (didodecanoyl, n-C12:0) [periplasm] -> 1,2-Diacyl-sn-glycerol (didodecanoyl, n-C12:0) [cytosol] | several | - | - | -
1,2 diacylglycerol transport via flipping (periplasm to cytoplasm, n-C14:0) | 1,2-Diacyl-sn-glycerol (ditetradecanoyl, n-C14:0) [periplasm] -> 1,2-Diacyl-sn-glycerol (ditetradecanoyl, n-C14:0) [cytosol] | several | - | - | -
1,2 diacylglycerol transport via flipping (periplasm to cytoplasm, n-C16:0) | 1,2-Diacyl-sn-glycerol (dihexadecanoyl, n-C16:0) [periplasm] -> 1,2-Diacyl-sn-glycerol (dihexadecanoyl, n-C16:0) [cytosol] | several | - | - | -
1,2 diacylglycerol transport via flipping (periplasm to cytoplasm, n-C16:1) | 1,2-Diacyl-sn-glycerol (dihexadec-9-enoyl, n-C16:1) [periplasm] -> 1,2-Diacyl-sn-glycerol (dihexadec-9-enoyl, n-C16:1) [cytosol] | several | - | - | -
1,2 diacylglycerol transport via flipping (periplasm to cytoplasm, n-C18:0) | 1,2-Diacyl-sn-glycerol (dioctadecanoyl, n-C18:0) [periplasm] -> 1,2-Diacyl-sn-glycerol (dioctadecanoyl, n-C18:0) [cytosol] | several | - | - | -
1,2 diacylglycerol transport via flipping (periplasm to cytoplasm, n-C18:1) | 1,2-Diacyl-sn-glycerol (dioctadec-11-enoyl, n-C18:1) [periplasm] -> 1,2-Diacyl-sn-glycerol (dioctadec-11-enoyl, n-C18:1) [cytosol] | several | - | - | -
1,4-alpha-D-glucan transport via ABC system (periplasm) | ATP [cytosol] + H2O [cytosol] + 1,4-alpha-D-glucan [periplasm] -> 1,4-alpha-D-glucan [cytosol] + ADP [cytosol] + H+ [cytosol] + Phosphate [cytosol] | several | - | - | -
2-Acyl-sn-glycero-3-phosphatidate (n-C16:1) transporter via facilitated diffusion (periplasm) | 2-hexadec-9-enoyl-sn-glycerol 3-phosphate [periplasm] -> 2-hexadec-9-enoyl-sn-glycerol 3-phosphate [cytosol] | several | - | - | -
2-Acyl-sn-glycero-3-phosphatidate (n-C18:0) transporter via facilitated diffusion (periplasm) | 2-octadecanoyl-sn-glycerol 3-phosphate [periplasm] -> 2-octadecanoyl-sn-glycerol 3-phosphate [cytosol] | several | - | - | -
2-Acyl-sn-glycero-3-phosphatidate (n-C18:1) transporter via facilitated diffusion (periplasm) | 2-octadec-11-enoyl-sn-glycerol 3-phosphate [periplasm] -> 2-octadec-11-enoyl-sn-glycerol 3-phosphate [cytosol] | several | - | - | -
2-Acyl-sn-glycero-3-phosphoethanolamine (n-C12:0) transporter via facilitated diffusion (periplasm) | 2-Acyl-sn-glycero-3-phosphoethanolamine (n-C12:0) [periplasm] -> 2-Acyl-sn-glycero-3-phosphoethanolamine (n-C12:0) [cytosol] | several | - | - | -
2-Acyl-sn-glycero-3-phosphoethanolamine (n-C14:0) transporter via facilitated diffusion (periplasm) | 2-Acyl-sn-glycero-3-phosphoethanolamine (n-C14:0) [periplasm] -> 2-Acyl-sn-glycero-3-phosphoethanolamine (n-C14:0) [cytosol] | several | - | - | -
2-Acyl-sn-glycero-3-phosphoethanolamine (n-C14:1) transporter via facilitated diffusion (periplasm) | 2-Acyl-sn-glycero-3-phosphoethanolamine (n-C14:1) [periplasm] -> 2-Acyl-sn-glycero-3-phosphoethanolamine (n-C14:1) [cytosol] | several | - | - | -
2-Acyl-sn-glycero-3-phosphoglycerol (n-C12:0) transporter via facilitated diffusion (periplasm) | 2-Acyl-sn-glycero-3-phosphoglycerol (n-C12:0) [periplasm] -> 2-Acyl-sn-glycero-3-phosphoglycerol (n-C12:0) [cytosol] | several | - | - | -
2-Acyl-sn-glycero-3-phosphoglycerol (n-C14:0) transporter via facilitated diffusion (periplasm) | 2-Acyl-sn-glycero-3-phosphoglycerol (n-C14:0) [periplasm] -> 2-Acyl-sn-glycero-3-phosphoglycerol (n-C14:0) [cytosol] | several | - | - | -
2-Acyl-sn-glycero-3-phosphoglycerol (n-C14:1) transporter via facilitated diffusion (periplasm) | 2-Acyl-sn-glycero-3-phosphoglycerol (n-C14:1) [periplasm] -> 2-Acyl-sn-glycero-3-phosphoglycerol (n-C14:1) [cytosol] | several | - | - | -
2-Acyl-sn-glycero-3-phosphoglycerol (n-C16:0) transporter via facilitated diffusion (periplasm) | 2-Acyl-sn-glycero-3-phosphoglycerol (n-C16:0) [periplasm] -> 2-Acyl-sn-glycero-3-phosphoglycerol (n-C16:0) [cytosol] | several | - | - | -
2-Acyl-sn-glycero-3-phosphoglycerol (n-C16:1) transporter via facilitated diffusion (periplasm) | 2-Acyl-sn-glycero-3-phosphoglycerol (n-C16:1) [periplasm] -> 2-Acyl-sn-glycero-3-phosphoglycerol (n-C16:1) [cytosol] | several | - | - | -
2-Acyl-sn-glycero-3-phosphoglycerol (n-C18:0) transporter via facilitated diffusion (periplasm) | 2-Acyl-sn-glycero-3-phosphoglycerol (n-C18:0) [periplasm] -> 2-Acyl-sn-glycero-3-phosphoglycerol (n-C18:0) [cytosol] | several | - | - | -
2-Acyl-sn-glycero-3-phosphoglycerol (n-C18:1) transporter via facilitated diffusion (periplasm) | 2-Acyl-sn-glycero-3-phosphoglycerol (n-C18:1) [periplasm] -> 2-Acyl-sn-glycero-3-phosphoglycerol (n-C18:1) [cytosol] | several | - | - | -
2-oxobutanoate transport out via proton symport (periplasm) | 2-Oxobutanoate [cytosol] + H+ [cytosol] -> H+ [periplasm] + 2-Oxobutanoate [periplasm] | several | - | - | -
4 hydroxyphenylacetate transport in via proton symport periplasm | H+ [periplasm] + 4-Hydroxyphenylacetate [periplasm] -> H+ [cytosol] + 4-Hydroxyphenylacetate [cytosol] | several | - | - | -
Adenosine transport in via proton symport (periplasm) | Adenosine [periplasm] + H+ [periplasm] <-> Adenosine [cytosol] + H+ [cytosol] | several | - | WP_027378014.1 | -
Arsenite transporter via sodium antiport (periplasm) | Arsenite [cytosol] + Sodium [periplasm] -> Sodium [cytosol] + Arsenite [periplasm] | several | - | WP_027375806.1 | -
L-aspartate transport in via proton symport (periplasm) | L-Aspartate [periplasm] + H+ [periplasm] -> L-Aspartate [cytosol] + H+ [cytosol] | several | - | WP_027376173.1 | -
Cadmium (Cd+2) transport out via proton antiport (periplasm) | Cadmium [cytosol] + H+ [periplasm] + Potassium [periplasm] -> H+ [cytosol] + Potassium [cytosol] + Cadmium [periplasm] | several | - | (WP_027376054.1 and WP_027376191.1 and WP_027377024.1 and WP_027377320.1) or (WP_027376058.1 and WP_027376060.1 and WP_027376061.1 and WP_027377024.1) | -
L-Cysteinylglycine (Cys-Gly) transport via ABC system (periplasm) | ATP [cytosol] + H2O [cytosol] + Cys-Gly [periplasm] -> ADP [cytosol] + Cys-Gly [cytosol] + H+ [cytosol] + Phosphate [cytosol] | several | - | - | -
Choline transport via proton symport (periplasm) | Choline [periplasm] + H+ [periplasm] -> Choline [cytosol] + H+ [cytosol] | several | - | WP_034691184.1 or WP_051190474.1 | -
CO2 transporter via diffusion (periplasm) | CO2 [periplasm] <-> CO2 [cytosol] | several | - | none (spontaneous) | -
Cobalt transport out via proton antiporter (periplasm) | Co2+ [cytosol] + H+ [periplasm] + Potassium [periplasm] -> H+ [cytosol] + Potassium [cytosol] + Co2+ [periplasm] | several | - | (WP_027376054.1 and WP_027376191.1 and WP_027377024.1 and WP_027377320.1) or (WP_027376058.1 and WP_027376060.1 and WP_027376061.1 and WP_027377024.1) | -
L-cysteine export via facilitated transport | L-Cysteine [cytosol] -> L-Cysteine [periplasm] | several | - | WP_027376924.1 | -
Cytidine transport in via proton symport (periplasm) | Cytidine [periplasm] + H+ [periplasm] <-> Cytidine [cytosol] + H+ [cytosol] | several | - | WP_027378014.1 | -
Deoxyadenosine transport in via proton symport (periplasm) | Deoxyadenosine [periplasm] + H+ [periplasm] -> Deoxyadenosine [cytosol] + H+ [cytosol] | several | - | WP_027378014.1 | -
D-arabinose transport via proton antiport (periplasm) | H+ [periplasm] + D Arabinose [cytosol] -> H+ [cytosol] + D Arabinose [periplasm] | several | - | WP_027376523.1 or WP_027377883.1 | -
Deoxycytidine transport in via proton symport (periplasm) | Deoxycytidine [periplasm] + H+ [periplasm] -> Deoxycytidine [cytosol] + H+ [cytosol] | several | - | WP_027378014.1 | -
Deoxyguanosine transport in via proton symport (periplasm) | Deoxyguanosine [periplasm] + H+ [periplasm] -> Deoxyguanosine [cytosol] + H+ [cytosol] | several | - | WP_027378014.1 | -
Deoxyinosine transport in via proton symport (periplasm) | Deoxyinosine [periplasm] + H+ [periplasm] -> Deoxyinosine [cytosol] + H+ [cytosol] | several | - | WP_027378014.1 | -
Deoxyuridine transport in via proton symport (periplasm) | Deoxyuridine [periplasm] + H+ [periplasm] -> Deoxyuridine [cytosol] + H+ [cytosol] | several | - | WP_027378014.1 | -
Ethanol reversible transport via diffusion (periplasm) | Ethanol [periplasm] <-> Ethanol [cytosol] | several | - | none (spontaneous) | -
Fatty-acid--CoA ligase (isobutanoate transport via vectoral Co-A coupling) | ATP [cytosol] + Coenzyme A [cytosol] + H+ [periplasm] + Isobutyrate [periplasm] -> AMP [cytosol] + H+ [cytosol] + Diphosphate [cytosol] + Isobutyryl-CoA [cytosol] | several | - | - | -
Iron (III) transport via ABC system (GTP) (periplasm) | GTP [cytosol] + H2O [cytosol] + Fe3+ [periplasm] -> Fe3+ [cytosol] + GDP [cytosol] + H+ [cytosol] + Phosphate [cytosol] | several | - | WP_027375786.1 | -
Enterochelin transport (secretion) | Enterochelin [cytosol] + H+ [periplasm] -> H+ [cytosol] + Enterochelin [periplasm] | several | - | - | -
D-galacturonate transport via proton symport, reversible (periplasm) | D-Galacturonate [periplasm] + H+ [periplasm] <-> D-Galacturonate [cytosol] + H+ [cytosol] | several | - | WP_027377880.1 | -
D-glucuronate transport via proton symport, reversible (periplasm) | D-Glucuronate [periplasm] + H+ [periplasm] <-> D-Glucuronate [cytosol] + H+ [cytosol] | several | - | WP_027377880.1 | -
L-glutamate transport via proton symport, reversible (periplasm) | L-Glutamate [periplasm] + H+ [periplasm] <-> L-Glutamate [cytosol] + H+ [cytosol] | several | - | WP_027376173.1 | -
Glycerol transport via channel (periplasm) | Glycerol [cytosol] <-> Glycerol [periplasm] | several | - | none (spontaneous) | -
Guanosine transport in via proton symport (periplasm) | Guanosine [periplasm] + H+ [periplasm] -> Guanosine [cytosol] + H+ [cytosol] | several | - | WP_027378014.1 | -
H2O transport via diffusion (periplasm) | H2O [periplasm] <-> H2O [cytosol] | several | - | none (spontaneous) | -
H2s transport (periplasm) | Hydrogen sulfide [cytosol] -> Hydrogen sulfide [periplasm] | several | - | none (spontaneous) | -
Hydrogen transport diffusion (periplasm) | H2 [periplasm] <-> H2 [cytosol] | several | - | none (spontaneous) | -
Hexanoate transport via proton symport, reversible (periplasm) | H+ [periplasm] + Hexanoate (n-C6:0) [periplasm] <-> H+ [cytosol] + Hexanoate (n-C6:0) [cytosol] | several | - | - | -
L-isoleucine reversible transport via proton symport (periplasm) | H+ [periplasm] + L-Isoleucine [periplasm] <-> H+ [cytosol] + L-Isoleucine [cytosol] | several | - | - | -
Inosine transport in via proton symport (periplasm) | H+ [periplasm] + Inosine [periplasm] <-> H+ [cytosol] + Inosine [cytosol] | several | - | WP_027378014.1 | -
KDO(2)-lipid IV A transport via ABC system (periplasm) | ATP [cytosol] + H2O [cytosol] + KDO(2)-lipid IV(A) [cytosol] -> ADP [cytosol] + H+ [cytosol] + Phosphate [cytosol] + KDO(2)-lipid IV(A) [periplasm] | several | - | WP_027375782.1 or WP_027377004.1 | -
L-alanyl-L-glutamate transport in via proton symport (periplasm) | L-alanine-L-glutamate [periplasm] + H+ [periplasm] -> L-alanine-L-glutamate [cytosol] + H+ [cytosol] | several | - | WP_034690612.1 or WP_034690614.1 | -
L-leucine reversible transport via proton symport (periplasm) | H+ [periplasm] + L-Leucine [periplasm] <-> H+ [cytosol] + L-Leucine [cytosol] | several | - | - | -
Methanol reversible transport via diffusion (periplasm) | Methanol [periplasm] <-> Methanol [cytosol] | several | - | none (spontaneous) | -
Nickel transport out via antiport (periplasm) | Nickel [cytosol] + H+ [periplasm] + Potassium [periplasm] -> H+ [cytosol] + Potassium [cytosol] + Nickel [periplasm] | several | - | (WP_027376054.1 and WP_027376191.1 and WP_027377024.1 and WP_027377320.1) or (WP_027376058.1 and WP_027376060.1 and WP_027376061.1 and WP_027377024.1) | -
Oxalate:Formate antiporter (periplasm) | Formate [cytosol] + Oxalate [periplasm] <-> Oxalate [cytosol] + Formate [periplasm] | several | - | - | -
Phosphatidate transport via ABC system (n-C12:0, periplasm) | ATP [cytosol] + H2O [cytosol] + 1,2-didodecanoyl-sn-glycerol 3-phosphate [cytosol] -> ADP [cytosol] + H+ [cytosol] + Phosphate [cytosol] + 1,2-didodecanoyl-sn-glycerol 3-phosphate [periplasm] | several | - | WP_027375782.1 or WP_027377004.1 | -
Phosphatidate transport via ABC system (n-C14:0, periplasm) | ATP [cytosol] + H2O [cytosol] + 1,2-ditetradecanoyl-sn-glycerol 3-phosphate [cytosol] -> ADP [cytosol] + H+ [cytosol] + Phosphate [cytosol] + 1,2-ditetradecanoyl-sn-glycerol 3-phosphate [periplasm] | several | - | WP_027375782.1 or WP_027377004.1 | -
Phosphatidate transport via ABC system (n-C16:0, periplasm) | ATP [cytosol] + H2O [cytosol] + 1,2-dihexadecanoyl-sn-glycerol 3-phosphate [cytosol] -> ADP [cytosol] + H+ [cytosol] + Phosphate [cytosol] + 1,2-dihexadecanoyl-sn-glycerol 3-phosphate [periplasm] | several | - | WP_027375782.1 or WP_027377004.1 | -
Phosphatidate transport via ABC system (n-C16:1, periplasm) | ATP [cytosol] + H2O [cytosol] + 1,2-dihexadec-9-enoyl-sn-glycerol 3-phosphate [cytosol] -> ADP [cytosol] + H+ [cytosol] + Phosphate [cytosol] + 1,2-dihexadec-9-enoyl-sn-glycerol 3-phosphate [periplasm] | several | - | WP_027375782.1 or WP_027377004.1 | -
Phosphatidate transport via ABC system (n-C18:0, periplasm) | ATP [cytosol] + H2O [cytosol] + 1,2-dioctadecanoyl-sn-glycerol 3-phosphate [cytosol] -> ADP [cytosol] + H+ [cytosol] + Phosphate [cytosol] + 1,2-dioctadecanoyl-sn-glycerol 3-phosphate [periplasm] | several | - | WP_027375782.1 or WP_027377004.1 | -
Phosphatidate transport via ABC system (n-C18:1, periplasm) | ATP [cytosol] + H2O [cytosol] + 1,2-dioctadec-11-enoyl-sn-glycerol 3-phosphate [cytosol] -> ADP [cytosol] + H+ [cytosol] + Phosphate [cytosol] + 1,2-dioctadec-11-enoyl-sn-glycerol 3-phosphate [periplasm] | several | - | WP_027375782.1 or WP_027377004.1 | -
Phenylacetic acid transport via sodium symport MSF | Sodium [periplasm] + Phenylacetic acid [periplasm] <-> Sodium [cytosol] + Phenylacetic acid [cytosol] | several | - | - | -
Phosphatidylethanolamine transport via ABC system (n-C12:0, periplasm) | ATP [cytosol] + H2O [cytosol] + Phosphatidylethanolamine (didodecanoyl, n-C12:0) [cytosol] -> ADP [cytosol] + H+ [cytosol] + Phosphate [cytosol] + Phosphatidylethanolamine (didodecanoyl, n-C12:0) [periplasm] | several | - | WP_027375782.1 or WP_027377004.1 | -
Phosphatidylethanolamine transport via ABC system (n-C14:0, periplasm) | ATP [cytosol] + H2O [cytosol] + Phosphatidylethanolamine (ditetradecanoyl, n-C14:0) [cytosol] -> ADP [cytosol] + H+ [cytosol] + Phosphate [cytosol] + Phosphatidylethanolamine (ditetradecanoyl, n-C14:0) [periplasm] | several | - | WP_027375782.1 or WP_027377004.1 | -
Phosphatidylethanolamine transport via ABC system (n-C14:1, periplasm) | ATP [cytosol] + H2O [cytosol] + Phosphatidylethanolamine (ditetradec-7-enoyl, n-C14:1) [cytosol] -> ADP [cytosol] + H+ [cytosol] + Phosphate [cytosol] + Phosphatidylethanolamine (ditetradec-7-enoyl, n-C14:1) [periplasm] | several | - | WP_027375782.1 or WP_027377004.1 | -
Phosphatidylethanolamine transport via ABC system (n-C16:0, periplasm) | ATP [cytosol] + H2O [cytosol] + Phosphatidylethanolamine (dihexadecanoyl, n-C16:0) [cytosol] -> ADP [cytosol] + H+ [cytosol] + Phosphate [cytosol] + Phosphatidylethanolamine (dihexadecanoyl, n-C16:0) [periplasm] | several | - | WP_027375782.1 or WP_027377004.1 | -
Phosphatidylethanolamine transport via ABC system (n-C16:1, periplasm) | ATP [cytosol] + H2O [cytosol] + Phosphatidylethanolamine (dihexadec-9enoyl, n-C16:1) [cytosol] -> ADP [cytosol] + H+ [cytosol] + Phosphate [cytosol] + Phosphatidylethanolamine (dihexadec-9enoyl, n-C16:1) [periplasm] | several | - | WP_027375782.1 or WP_027377004.1 | -
Phosphatidylethanolamine transport via ABC system (n-C18:0, periplasm) | ATP [cytosol] + H2O [cytosol] + Phosphatidylethanolamine (dioctadecanoyl, n-C18:0) [cytosol] -> ADP [cytosol] + H+ [cytosol] + Phosphate [cytosol] + Phosphatidylethanolamine (dioctadecanoyl, n-C18:0) [periplasm] | several | - | WP_027375782.1 or WP_027377004.1 | -
Phosphatidylethanolamine transport via ABC system (n-C18:1, periplasm) | ATP [cytosol] + H2O [cytosol] + Phosphatidylethanolamine (dioctadec-11-enoyl, n-C18:1) [cytosol] -> ADP [cytosol] + H+ [cytosol] + Phosphate [cytosol] + Phosphatidylethanolamine (dioctadec-11-enoyl, n-C18:1) [periplasm] | several | - | WP_027375782.1 or WP_027377004.1 | -
Phosphatidylglycerol transport via ABC system (n-C12:0, periplasm) | ATP [cytosol] + H2O [cytosol] + Phosphatidylglycerol (didodecanoyl, n-C12:0) [cytosol] -> ADP [cytosol] + H+ [cytosol] + Phosphate [cytosol] + Phosphatidylglycerol (didodecanoyl, n-C12:0) [periplasm] | several | - | WP_027375782.1 or WP_027377004.1 | -
Phosphatidylglycerol transport via ABC system (n-C14:0, periplasm) | ATP [cytosol] + H2O [cytosol] + Phosphatidylglycerol (ditetradecanoyl, n-C14:0) [cytosol] -> ADP [cytosol] + H+ [cytosol] + Phosphate [cytosol] + Phosphatidylglycerol (ditetradecanoyl, n-C14:0) [periplasm] | several | - | WP_027375782.1 or WP_027377004.1 | -
Phosphatidylglycerol transport via ABC system (n-C14:1, periplasm) | ATP [cytosol] + H2O [cytosol] + Phosphatidylglycerol (ditetradec-7-enoyl, n-C14:1) [cytosol] -> ADP [cytosol] + H+ [cytosol] + Phosphate [cytosol] + Phosphatidylglycerol (ditetradec-7-enoyl, n-C14:1) [periplasm] | several | - | WP_027375782.1 or WP_027377004.1 | -
Phosphatidylglycerol transport via ABC system (n-C16:0, periplasm) | ATP [cytosol] + H2O [cytosol] + Phosphatidylglycerol (dihexadecanoyl, n-C16:0) [cytosol] -> ADP [cytosol] + H+ [cytosol] + Phosphate [cytosol] + Phosphatidylglycerol (dihexadecanoyl, n-C16:0) [periplasm] | several | - | WP_027375782.1 or WP_027377004.1 | -
Phosphatidylglycerol transport via ABC system (n-C16:1, periplasm) | ATP [cytosol] + H2O [cytosol] + Phosphatidylglycerol (dihexadec-9-enoyl, n-C16:1) [cytosol] -> ADP [cytosol] + H+ [cytosol] + Phosphate [cytosol] + Phosphatidylglycerol (dihexadec-9-enoyl, n-C16:1) [periplasm] | several | - | WP_027375782.1 or WP_027377004.1 | -
Phosphatidylglycerol transport via ABC system (n-C18:0, periplasm) | ATP [cytosol] + H2O [cytosol] + Phosphatidylglycerol (dioctadecanoyl, n-C18:0) [cytosol] -> ADP [cytosol] + H+ [cytosol] + Phosphate [cytosol] + Phosphatidylglycerol (dioctadecanoyl, n-C18:0) [periplasm] | several | - | WP_027375782.1 or WP_027377004.1 | -
Phosphatidylglycerol transport via ABC system (n-C18:1, periplasm) | ATP [cytosol] + H2O [cytosol] + Phosphatidylglycerol (dioctadec-11-enoyl, n-C18:1) [cytosol] -> ADP [cytosol] + H+ [cytosol] + Phosphate [cytosol] + Phosphatidylglycerol (dioctadec-11-enoyl, n-C18:1) [periplasm] | several | - | WP_027375782.1 or WP_027377004.1 | -
Protoheme transport via ABC system (periplasm) | ATP [cytosol] + H2O [cytosol] + Protoheme [cytosol] -> ADP [cytosol] + H+ [cytosol] + Phosphate [cytosol] + Protoheme [periplasm] | several | 3.6.3.41 | WP_027376029.1 and WP_027376965.1 and WP_027377516.1 | -
Inorganic diphosphatase (one proton translocation) (periplasm) | H2O [cytosol] + Diphosphate [cytosol] -> 2 Phosphate [cytosol] + H+ [periplasm] | several | 3.6.1.1 | WP_027376230.1 | -
H+/Propionate symporter (periplasm) | H+ [periplasm] + Propionate (n-C3:0) [periplasm] -> H+ [cytosol] + Propionate (n-C3:0) [cytosol] | several | - | - | -
L-Prolinylglycine (Pro-Gly) transport via ABC system (periplasm) | ATP [cytosol] + H2O [cytosol] + L-Prolinylglycine [periplasm] -> ADP [cytosol] + H+ [cytosol] + Phosphate [cytosol] + L-Prolinylglycine [cytosol] | several | - | - | -
Putrescine transport via ABC system (periplasm) | ATP [cytosol] + H2O [cytosol] + Putrescine [periplasm] -> ADP [cytosol] + H+ [cytosol] + Phosphate [cytosol] + Putrescine [cytosol] | several | 3.6.3.31 | WP_027377621.1 | -
Pyruvate reversible transport via proton symport (periplasm) | H+ [periplasm] + Pyruvate [periplasm] <-> H+ [cytosol] + Pyruvate [cytosol] | several | - | - | -
Salmochelin SX facilitated transport periplasm | Salmochelin-SX [periplasm] <-> Salmochelin-SX [cytosol] | several | - | - | -
Taurine transport via ABC system (periplasm) | ATP [cytosol] + H2O [cytosol] + Taurine [periplasm] -> ADP [cytosol] + H+ [cytosol] + Phosphate [cytosol] + Taurine [cytosol] | several | 3.6.3.36 | - | -
Thymidine transport in via proton symport (periplasm) | H+ [periplasm] + Thymidine [periplasm] <-> H+ [cytosol] + Thymidine [cytosol] | several | - | WP_027378014.1 | -
UHBZ1t LPAREN pp RPAREN | H+ [periplasm] + 4-Hydroxybenzoate [periplasm] <-> 4-Hydroxybenzoate [cytosol] + H+ [cytosol] | several | - | - | -
Urea transport via facilitate diffusion (periplasm) | Urea [periplasm] <-> Urea [cytosol] | several | - | WP_027376225.1 | -
Uridine transport in via proton symport (periplasm) | H+ [periplasm] + Uridine [periplasm] <-> H+ [cytosol] + Uridine [cytosol] | several | - | WP_027378014.1 | -
L-valine reversible transport via proton symport (periplasm) | H+ [periplasm] + L-Valine [periplasm] <-> H+ [cytosol] + L-Valine [cytosol] | several | - | - | -
Xanthosine transport via proton symport (periplasm) | H+ [periplasm] + Xanthosine [periplasm] <-> H+ [cytosol] + Xanthosine [cytosol] | several | - | WP_027378014.1 | -
Zinc transport out via antiport (periplasm) | Zinc [cytosol] + H+ [periplasm] + Potassium [periplasm] -> H+ [cytosol] + Potassium [cytosol] + Zinc [periplasm] | several | - | (WP_027376054.1 and WP_027376191.1 and WP_027377024.1 and WP_027377320.1) or (WP_027376058.1 and WP_027376060.1 and WP_027376061.1 and WP_027377024.1) | -
L-arabinose transport via proton symport (periplasm) | L-Arabinose [periplasm] + H+ [periplasm] <-> L-Arabinose [cytosol] + H+ [cytosol] | several | - | - | -
L-arabinose transport via proton antiport (periplasm) | L-Arabinose [cytosol] + H+ [periplasm] -> H+ [cytosol] + L-Arabinose [periplasm] | several | - | WP_027376523.1 | -
Arsenate reversible transport via symport (periplasm) | H+ [periplasm] + Arsenate [periplasm] <-> Arsenate [cytosol] + H+ [cytosol] | several | - | WP_027377502.1 | -
Arsenate transporter via sodium antiport (periplasm) | Arsenate [cytosol] + Sodium [periplasm] -> Sodium [cytosol] + Arsenate [periplasm] | several | - | WP_027375806.1 | -
Iron (II) transport via ABC system (GTP) (periplasm) | GTP [cytosol] + H2O [cytosol] + Fe2+ [periplasm] -> Fe2+ [cytosol] + GDP [cytosol] + H+ [cytosol] + Phosphate [cytosol] | several | - | WP_027375786.1 | -
Iron(II) transport out via antiport (periplasm) | Fe2+ [cytosol] + H+ [periplasm] + Potassium [periplasm] -> H+ [cytosol] + Potassium [cytosol] + Fe2+ [periplasm] | several | - | (WP_027376054.1 and WP_027376191.1 and WP_027377024.1 and WP_027377320.1) or (WP_027376058.1 and WP_027376060.1 and WP_027376061.1 and WP_027377024.1) | -
Lactose transport via proton aniport (periplasm) | Lactose [cytosol] + H+ [periplasm] -> H+ [cytosol] + Lactose [periplasm] | several | - | WP_027376523.1 | -
Lactose transport via proton symport (periplasm) | H+ [periplasm] + Lactose [periplasm] <-> H+ [cytosol] + Lactose [cytosol] | several | - | - | -
Melibiose transport in via symport (periplasm) | H+ [periplasm] + Melibiose [periplasm] -> H+ [cytosol] + Melibiose [cytosol] | several | - | - | -
Melibiose transport in via antiport (periplasm) | Melibiose [cytosol] + H+ [periplasm] -> H+ [cytosol] + Melibiose [periplasm] | several | - | WP_027376523.1 | -